Clusters of the STRING functional association network
Organism: Clostridium butyricum
Each line gives the genes, then the name.

ALP88708.1, ALP88709.1, ALP89213.1, ALP89447.1, smc, scpA, scpB, ALP90305.1, ALP90363.1, ALP90604.1, ALP90923.1, ALP90924.1 -> Mixed, incl. Pseudouridine synthase, RsuA/RluB/E/F, and Chromosome partition
ALP88709.1, ALP89447.1, ALP90305.1, ALP90363.1, ALP90604.1 -> ABC-transporter extension domain, and Peptidyl-prolyl cis-trans isomerase, PpiC-type, conserved site
smc, scpA, scpB, ALP90923.1, ALP90924.1 -> Chromosome partition, and AAA domain, putative AbiEii toxin, Type IV TA system
thyA, folA, purA, carA, carB, fhs, tmk, ALP89094.1, ALP89095.1, guaB, guaA, tdk, upp, ALP89281.1, ALP89443.1, dut, deoA, cdd, deoD, hpt-2, pyrB, ALP89827.1, pyrC, pyrF, pyrK, pyrD, pyrE, ALP89882.1, purE, purC, purF, purM, purN, purH, purD, gmk, purB, codB, codA, ALP90293.1, cmk, ispH, xpt, ALP90523.1, ALP90637.1, folD, nusB, pyrR, glyA, udk, apt, ALP91262.1, deoD-2, cdd-2, udp, ALP91433.1, pyrP, purH-2, add, ALR90655.1 -> Nucleoside monophosphate metabolic process, and Pyrimidine metabolism
purA, carA, carB, fhs, guaB, guaA, ALP89443.1, hpt-2, pyrB, ALP89827.1, pyrC, pyrF, pyrK, pyrD, pyrE, ALP89882.1, purE, purC, purF, purM, purN, purH, purD, gmk, purB, ALP90293.1, xpt, ALP90523.1, ALP90637.1, folD, pyrR, glyA, apt, pyrP, purH-2 -> Ribonucleoside monophosphate metabolic process, and Xanthine/uracil permease
purA, fhs, guaB, guaA, hpt-2, ALP89882.1, purE, purC, purF, purM, purN, purH, purD, gmk, purB, ALP90293.1, xpt, folD, glyA, apt, purH-2 -> Purine biosynthesis, and Purine salvage
purA, ALP89882.1, purE, purC, purF, purM, purN, purH, purD, purB -> Purine biosynthesis
ALP89882.1, purF, purM, purN, purD -> Purine biosynthesis
guaB, guaA, hpt-2, ALP90293.1, xpt -> GMP biosynthesis, and Purine salvage
carA, carB, pyrB, ALP89827.1, pyrC, pyrF, pyrK, pyrD, pyrE, pyrR, pyrP -> De novo UMP biosynthetic process, and Uracil phosphoribosyltransferase activity
carA, carB, pyrB, ALP89827.1, pyrC -> De novo pyrimidine nucleobase biosynthetic process, and Carbamoyl-phosphate synthase L chain, ATP binding domain
thyA, folA, tmk, ALP89094.1, ALP89095.1, tdk, upp, ALP89281.1, dut, deoA, cdd, deoD, codB, codA, cmk, ispH, udk, ALP91262.1, deoD-2, cdd-2, udp, ALP91433.1, add -> Pyrimidine metabolism
upp, deoA, cdd, deoD, udk, ALP91262.1, deoD-2, cdd-2, udp, ALP91433.1, add -> Nucleoside catabolic process, and Phosphoribulokinase/uridine kinase
deoA, cdd, deoD, cdd-2, udp -> Pyrimidine nucleoside metabolic process, and Nucleoside phosphorylase, conserved site
thyA, folA, tmk, tdk, ALP89281.1, dut -> 2-deoxyribonucleotide biosynthetic process, and Dihydrofolate reductase activity
tilS, hpt, ftsH, greA, ade -> Mixed, incl. IMP salvage, and Peptidase M41
cobB, ALP88914.1, ispD, ispF, ispE, nadD, nadA, ALP89612.1, nadC, nadE, dxr, ispG, ribD, ribE, ribBA, ribH, ALP90109.1, ALP90191.1, queE, folE, queC, queF, ALP90780.1, recN, argR, nadK, ALP90826.1, dxs, ALP91853.1, xseB, xseA, tgt, queA, ALP91126.1, ALP91590.1, ALP91719.1, folP, ALP91721.1, ALR90333.1, ALR90700.1, ALR90729.1 -> Mixed, incl. Nicotinate and nicotinamide metabolism, and Terpenoid metabolic process
cobB, nadD, nadA, ALP89612.1, nadC, nadE, ribD, ribE, ribBA, ribH, ALP90109.1, ALP90191.1, queE, folE, queC, queF, ALP90780.1, nadK, tgt, queA, ALP91126.1, ALP91719.1, folP, ALP91721.1, ALR90333.1, ALR90700.1 -> Nicotinate and nicotinamide metabolism, and Queuosine biosynthesis
ribD, ribE, ribBA, ribH, ALP90109.1, ALP90191.1, queE, folE, queC, queF, tgt, queA, ALP91719.1, folP, ALP91721.1 -> Queuosine biosynthesis, and Riboflavin metabolism
ALP90109.1, folE, ALP91719.1, folP, ALP91721.1 -> Tetrahydrofolate biosynthetic process, and Folylpolyglutamate synthetase, conserved site
ALP90191.1, queE, queC, queF, tgt, queA -> Queuosine biosynthesis
cobB, nadD, nadE, nadK, ALP91126.1, ALR90333.1, ALR90700.1 -> Pyridine nucleotide metabolic process
ALP88914.1, ispD, ispF, ispE, dxr, ispG, recN, argR, ALP90826.1, dxs, ALP91853.1, xseB, xseA, ALP91590.1 -> Terpenoid metabolic process, and DNA catabolic process
recN, argR, ALP91853.1, xseB, xseA -> DNA catabolic process, and Protein complex oligomerization
rplI, rpsR, rpsF, tuf, rpmG, nusG, rplK, rplA, rplJ, rplL, rpoB, rpsL, rpsG, fusA-2, rpsJ, rplC, rplD, rplW, rplB, rpsS, rplV, rpsC, rplP, rpmC, rpsQ, rplN, rplX, rplE, rpsZ, rpsH, rplF, rplR, rpsE, rpmD, rplO, ALP89072.1, infA, rpmJ, rpsM, rpsK, rpsD, rplQ, rplM, rpsI, rpmE, rplU, rpmA, rpsT, ndk, rpmB, rpmF, rpsP, rpsB, ALP90012.1, rpsO, efp, rpsD-2 -> Structural constituent of ribosome
ispD, ispF, ispE, dxr, ispG, dxs -> Isoprene biosynthesis
nusG, rplK, rplA, rplJ, rplL, rpoB, rpsL, rpsG, fusA-2, rplC, rplD, rplW, rplB, rpsS, rplV, rpsC, rplP, rpmC, rpsQ, rplN, rplX, rplE, rpsZ, rpsH, rplF, rplR, rpmD, rplO, ALP89072.1, infA, rpsM, rpsD, rplM, rpsB, ALP90012.1, rpsO, efp, rpsD-2 -> Structural constituent of ribosome
ALP88717.1, nrdD, pyrG, ALP90997.1, ALP91451.1, dcd, ALP91519.1, ALR90334.1, nrdG-2, nrdD-2 -> Mixed, incl. Region found in RelA / SpoT proteins, and Ribonucleoside-triphosphate reductase activity
nrdD, pyrG, dcd, nrdG-2, nrdD-2 -> Ribonucleoside-triphosphate reductase activity, and dUTPase-like
ALP88717.1, ALP90997.1, ALP91451.1, ALP91519.1, ALR90334.1 -> Region found in RelA / SpoT proteins, and CYTH-like domain superfamily
mtnN, ALP88745.1, ALP88746.1, serC, dapA, proC, proB, proA, ALP89157.1, metK, cysK, cysE, ALP89417.1, ALP89761.1, dapG, dapD, dapB, dapA-2, ALP90143.1, argF, ALP90662.1, metC, ALP90664.1, ALP90675.1, ALP90730.1, asd, dapF, metM, ALP91101.1, ALP91102.1, thrB, thrC, metA, argG, argH, argC, argJ, argB, argD, argF-2, dapA-3, lysA, luxS, ALR90343.1, hprA, ALR90646.1, patB -> Cysteine and methionine metabolism, and Arginine metabolic process
mtnN, dapA, proC, proB, proA, ALP89157.1, metK, cysK, cysE, ALP89417.1, ALP89761.1, dapG, dapD, dapB, dapA-2, ALP90143.1, argF, ALP90662.1, metC, ALP90664.1, ALP90675.1, ALP90730.1, asd, dapF, metM, ALP91101.1, ALP91102.1, thrB, thrC, metA, argG, argH, argC, argJ, argB, argD, argF-2, dapA-3, lysA, luxS, ALR90343.1, patB -> Cysteine and methionine metabolism, and Arginine metabolic process
dapA, proC, proB, proA, ALP89761.1, dapG, dapD, dapB, dapA-2, ALP90143.1, argF, ALP90675.1, asd, dapF, metM, thrB, thrC, argG, argH, argC, argJ, argB, argD, argF-2, dapA-3, lysA -> Lysine biosynthesis, and Arginine metabolic process
dapA, ALP89761.1, dapG, dapD, dapB, dapA-2, ALP90675.1, asd, dapF, metM, thrB, thrC, dapA-3, lysA -> Diaminopimelate metabolic process, and Threonine biosynthetic process
dapA, dapB, dapA-2, dapF, dapA-3, lysA -> Lysine biosynthesis
ALP89761.1, dapG, asd, metM, thrB, thrC -> Threonine biosynthetic process
rpsL, rpsG, rplC, rplD, rplW, rplB, rpsS, rplV, rpsC, rplP, rpmC, rpsQ, rplN, rplX, rplE, rpsZ, rpsH, rplF, rplR, rpmD, rplO, ALP89072.1, infA, rpsM, rplM, rpsB, ALP90012.1, rpsO -> Structural constituent of ribosome
proC, proB, proA, ALP90143.1, argF, argG, argH, argC, argJ, argB, argD, argF-2 -> Arginine metabolic process, and Proline biosynthesis
ALP90143.1, argC, argJ, argB, argD -> Arginine biosynthetic process
rplC, rplW, rplB, rplV, rplP, rpmC, rplN, rplX, rplE, rplF, rplR, rpmD, rplO, ALP89072.1, infA, rpsM, rplM -> Structural constituent of ribosome
